A KEGG organism pathway
Organism: Pseudoalteromonas nigrifaciens (Prokaryotes > Bacteria > other Gammaproteobacteria > Pseudoalteromonas)
Projected from a reference pathway through KEGG orthologs, so not all of it need apply to this organism.

## Reactions
- UDP-glucose <=> UDP-glucuronate. UDP-glucose + H2O + 2 NAD+ <=> UDP-glucuronate + 2 NADH + 2 H+ (R00286, EC 1.1.1.22). Catalysed by UDPglucose 6-dehydrogenase: ugd (PNIG_a0540).
- D-Glucose 1-phosphate => UDP-glucose. UTP + D-Glucose 1-phosphate <=> Diphosphate + UDP-glucose (R00289, EC 2.7.7.9). Catalysed by UTP--glucose-1-phosphate uridylyltransferase: galU (PNIG_a0907).
- D-Xylose => D-Xylonolactone. D-Xylose + NAD+ <=> D-Xylonolactone + NADH + H+ (R01429, EC 1.1.1.175). Catalysed by D-xylose 1-dehydrogenase: PNIG_p0035.
- D-Ribulose 5-phosphate <=> D-Xylulose 5-phosphate (R01529, EC 5.1.3.1). Catalysed by ribulose-phosphate 3-epimerase: rpe (PNIG_a3459).

The pathway described above: Pentose and glucuronate interconversions - Pseudoalteromonas nigrifaciens
KEGG pathway png00040
Class: Metabolism > Carbohydrate metabolism
